# RNA polymerase - Syntrophus aciditrophicus
KEGG pathway sat03020
Organism: Syntrophus aciditrophicus (Prokaryotes > Bacteria > Thermodesulfobacteriota > Syntrophus)
The steps and any description are KEGG's general ones. This genome's genes are matched to them by orthology.
Class: Genetic Information Processing > Transcription

[Genes]
* SYN_00064: DNA-directed RNA polymerase beta chain [K03043; EC 2.7.7.6]
* SYN_00063: DNA-directed RNA polymerase beta' chain [K03046; EC 2.7.7.6]
* SYN_01601: DNA-directed RNA polymerase alpha chain [K03040; EC 2.7.7.6]
* SYN_01280: RNA polymerase subunit [K03060; EC 2.7.7.6]
